A KEGG organism pathway
Organism: Dasypus novemcinctus (nine-banded armadillo) (Eukaryotes > Animals > Mammals > other Eutheria)
Projected from a reference pathway through KEGG orthologs, so not all of it need apply to this organism.

[Interactions and regulation (reference wiring, genes placed by orthology)]
* TRAK2 binds GABRA6 group (GABRA6, GABRA4, GABRA2, GABRA1, GABRA5, GABRA3, GABRB1, GABRB2, GABRB3, GABRD, GABRE, GABRG3, GABRG1, GABRG2, GABRP, GABRQ).
* GABRA6 group binds PLCL1.
* GABARAPL2/GABARAP/GABARAPL1 binds GABRA6 group.
* GABRA6 group binds NSF.
* 4-Aminobutanoate activates GABBR2/GABBR1, GABRA6 group and GABRR1/GABRR2/101442415 [GABRR].
* GABBR2/GABBR1 activates GNAI2 group (GNAI2, GNAI3, GNAI1, GNAO1, GNB1, GNB2, GNB3, GNB4, GNB5, GNG2, GNG3, GNG4, GNG5, GNG7, GNG8, GNG10, GNG11, GNG12, GNG13, GNGT1, 111760787 [GNG2]).
* GNAI2 group inhibits ADCY1 group (ADCY1, ADCY3, ADCY4, ADCY5, ADCY6, ADCY7, ADCY8, ADCY9) and CACNA1A.
* ADCY1 group activates 3',5'-Cyclic AMP.
* 3',5'-Cyclic AMP activates PRKACB/PRKACA/101413809 [PKA].
* GABRA6 group binds GPHN.
* GNAI2 group activates KCNJ6.
* GNAI2 group inhibits CACNA1A group (CACNA1A, CACNA1C, CACNA1D, CACNA1F, CACNA1S).

[Genes]
* GNB3 (101410636): guanine nucleotide-binding protein G(I)/G(S)/G(T) subunit beta-3 [K07825]
* GABRG3 (101410956): gamma-aminobutyric acid receptor subunit gamma-3 [K05186]
* ADCY1 (101411559): adenylate cyclase type 1 [K08041; EC 4.6.1.1]
* ADCY3 (101411573): adenylate cyclase type 3 [K08043; EC 4.6.1.1]
* SLC6A12 (101411584): sodium- and chloride-dependent betaine transporter [K05045]
* GABRQ (101411900): gamma-aminobutyric acid receptor subunit theta [K05192]
* GABRA6 (101412265): gamma-aminobutyric acid receptor subunit alpha-6 [K05175]
* GABARAPL2 (101412295): gamma-aminobutyric acid receptor-associated protein-like 2 [K08341]
* GLUL (101412851): glutamine synthetase isoform X2 [K01915; EC 6.3.1.2]
* SLC6A1 (101412982): sodium- and chloride-dependent GABA transporter 1 [K05034]
* GNB5 (101413194): guanine nucleotide-binding protein subunit beta-5 [K04539]
* GNG2 (101413297): guanine nucleotide-binding protein G(I)/G(S)/G(O) subunit gamma-2 [K07826]
* GNG11 (101413770): guanine nucleotide-binding protein G(I)/G(S)/G(O) subunit gamma-11 [K04546]
* 101413809: cAMP-dependent protein kinase type 2 [K04345; EC 2.7.11.11]
* GABARAP (101413928): gamma-aminobutyric acid receptor-associated protein [K08341]
* GABBR2 (101414190): gamma-aminobutyric acid type B receptor subunit 2 [K04615]
* GNGT1 (101414215): guanine nucleotide-binding protein G(T) subunit gamma-T1 [K04548]
* PLCL1 (101414315): inactive phospholipase C-like protein 1 [K15375]
* NSF (101416453): vesicle-fusing ATPase [K06027; EC 3.6.4.6]
* ADCY5 (101417345): adenylate cyclase type 5 [K08045; EC 4.6.1.1]
* GABBR1 (101418064): gamma-aminobutyric acid type B receptor subunit 1 [K04615]
* CACNA1D (101418484): LOW QUALITY PROTEIN: voltage-dependent L-type calcium channel subunit alpha-1D [K04851]
* GABRA4 (101418542): LOW QUALITY PROTEIN: gamma-aminobutyric acid receptor subunit alpha-4 [K05175]
* SLC38A2 (101418700): sodium-coupled neutral amino acid transporter 2 [K14207]
* ADCY4 (101419332): adenylate cyclase type 4 [K08044; EC 4.6.1.1]
* GAD1 (101419491): glutamate decarboxylase 1 isoform X1 [K01580; EC 4.1.1.15]
* GNG12 (101419849): guanine nucleotide-binding protein G(I)/G(S)/G(O) subunit gamma-12 [K04347]
* GABARAPL1 (101420020): gamma-aminobutyric acid receptor-associated protein-like 1 [K08341]
* SLC6A11 (101420027): sodium- and chloride-dependent GABA transporter 3 [K05044]
* GPHN (101420374): gephyrin [K15376; EC 2.10.1.1, 2.7.7.75]
* GNB1 (101420741): guanine nucleotide-binding protein G(I)/G(S)/G(T) subunit beta-1 [K04536]
* CACNA1F (101421427): LOW QUALITY PROTEIN: voltage-dependent L-type calcium channel subunit alpha-1F [K04853]
* PRKCB (101421680): protein kinase C beta type isoform X1 [K19662; EC 2.7.11.13]
* ADCY8 (101422732): adenylate cyclase 8 [K08048; EC 4.6.1.1]
* GNAO1 (101423121): guanine nucleotide-binding protein G(o) subunit alpha isoform X1 [K04534]
* GABRD (101423562): gamma-aminobutyric acid receptor subunit delta [K05184]
* PRKACB (101423692): LOW QUALITY PROTEIN: cAMP-dependent protein kinase catalytic subunit beta [K04345; EC 2.7.11.11]
* GABRA2 (101424155): gamma-aminobutyric acid receptor subunit alpha-2 isoform X1 [K05175]
* CACNA1A (101424427): voltage-dependent P/Q-type calcium channel subunit alpha-1A [K04344]
* 101424515: glutamate decarboxylase [K01580; EC 4.1.1.15]
* GABRG1 (101424600): gamma-aminobutyric acid receptor subunit gamma-1 isoform X2 [K05186]
* KCNJ6 (101424635): G protein-activated inward rectifier potassium channel 2 [K05000]
* SRC (101426457): proto-oncogene tyrosine-protein kinase Src [K05704; EC 2.7.10.2]
* GNB2 (101426538): guanine nucleotide-binding protein G(I)/G(S)/G(T) subunit beta-2 [K04537]
* GNAI2 (101426647): guanine nucleotide-binding protein G(i) subunit alpha-2 isoform X1 [K04630]
* GNG13 (101427206): guanine nucleotide-binding protein G(I)/G(S)/G(O) subunit gamma-13 [K04547]
* SLC38A3 (101427667): sodium-coupled neutral amino acid transporter 3 [K13576]
* ADCY7 (101427927): LOW QUALITY PROTEIN: adenylate cyclase type 7 [K08047; EC 4.6.1.1]
* GABRP (101427975): gamma-aminobutyric acid receptor subunit pi [K05189]
* GNG4 (101428860): guanine nucleotide-binding protein G(I)/G(S)/G(O) subunit gamma-4 [K04541]
* ABAT (101429307): 4-aminobutyrate aminotransferase, mitochondrial [K13524; EC 2.6.1.19, 2.6.1.22]
* SLC32A1 (101430279): vesicular inhibitory amino acid transporter [K15015]
* TRAK2 (101430492): trafficking kinesin-binding protein 2 isoform X1 [K15374]
* CACNA1S (101431251): voltage-dependent L-type calcium channel subunit alpha-1S isoform X1 [K04857]
* CACNA1C (101431301): voltage-dependent L-type calcium channel subunit alpha-1C isoform X9 [K04850]
* GNG7 (101431326): guanine nucleotide-binding protein G(I)/G(S)/G(O) subunit gamma-7 [K04543]
* GLS (101432359): glutaminase [K01425; EC 3.5.1.2]
* GLS2 (101434356): glutaminase liver isoform, mitochondrial [K01425; EC 3.5.1.2]
* SLC38A5 (101434417): sodium-coupled neutral amino acid transporter 5 [K14992]
* GAD2 (101436660): glutamate decarboxylase 2 [K01580; EC 4.1.1.15]
* SLC12A5 (101439659): solute carrier family 12 member 5 isoform X1 [K23967]
* GNB4 (101440883): guanine nucleotide-binding protein subunit beta-4 [K04538]
* GNAI3 (101441349): guanine nucleotide-binding protein G(k) subunit alpha [K04630]
* 101441830: glutaminase [K01425; EC 3.5.1.2]
* 101442415: LOW QUALITY PROTEIN: gamma-aminobutyric acid receptor subunit rho-3 [K05190]
* ADCY9 (101442901): adenylate cyclase type 9 [K08049; EC 4.6.1.1]
* ADCY6 (101442950): adenylate cyclase type 6 [K08046; EC 4.6.1.1]
* GNG3 (101442978): guanine nucleotide-binding protein G(I)/G(S)/G(O) subunit gamma-3 [K04540]
* GABRG2 (101444486): gamma-aminobutyric acid receptor subunit gamma-2 isoform X1 [K05186]
* SLC38A1 (101444674): sodium-coupled neutral amino acid transporter 1 [K14990]
* GABRB1 (101444811): gamma-aminobutyric acid receptor subunit beta-1 [K05181]
* GABRA1 (101445239): gamma-aminobutyric acid receptor subunit alpha-1 [K05175]
* PRKACA (101445596): uncharacterized protein LOC101445596 [K04345; EC 2.7.11.11]
* GABRB2 (101445685): gamma-aminobutyric acid receptor subunit beta-2 [K05181]
* GABRA5 (101445686): gamma-aminobutyric acid receptor subunit alpha-5 [K05175]
* GABRR1 (101446475): gamma-aminobutyric acid receptor subunit rho-1 [K05190]
* SLC6A13 (101446505): sodium- and chloride-dependent GABA transporter 2 isoform X1 [K05046]
* GABRB3 (101446603): gamma-aminobutyric acid receptor subunit beta-3 [K05181]
* GABRA3 (101447107): gamma-aminobutyric acid receptor subunit alpha-3 isoform X2 [K05175]
* GABRR2 (101447207): gamma-aminobutyric acid receptor subunit rho-2 [K05190]
* PRKCG (101447351): protein kinase C gamma type isoform X1 [K19663; EC 2.7.11.13]
* GABRE (101447543): LOW QUALITY PROTEIN: gamma-aminobutyric acid receptor subunit epsilon [K05185]
* PRKCA (101447838): protein kinase C alpha type isoform X1 [K02677; EC 2.7.11.13]
* GNAI1 (101447951): guanine nucleotide-binding protein G(i) subunit alpha-1 isoform X2 [K04630]
* 111760787: guanine nucleotide-binding protein G(I)/G(S)/G(O) subunit gamma-2 [K07826]
* GNG8 (111763551): guanine nucleotide-binding protein G(I)/G(S)/G(O) subunit gamma-8 [K04544]
* GNG10 (111764136): guanine nucleotide-binding protein G(I)/G(S)/G(O) subunit gamma-10 [K04545]
* GNG5 (111764630): guanine nucleotide-binding protein G(I)/G(S)/G(O) subunit gamma-5 [K04542]

[Compounds on the reference map, across all species]
L-Glutamate; 2-Oxoglutarate; Succinate; L-Glutamine; Calcium cation; Potassium cation; 4-Aminobutanoate; 3',5'-Cyclic AMP; Cl-

This pathway is GABAergic synapse - Dasypus novemcinctus (nine-banded armadillo).
KEGG pathway dnm04727
Class: Organismal Systems > Nervous system

Gamma aminobutyric acid (GABA) is the most abundant inhibitory neurotransmitter in the mammalian central nervous system (CNS). When released in the synaptic cleft, GABA binds to three major classes of receptors: GABAA, GABAB, and GABAC receptors. GABAA and GABAC receptors are ionotropic and mediate fast GABA responses by triggering chloride channel openings, while GABAB receptors are metabotropic and mediate slower GABA responses by activating G-proteins and influencing second messenger systems. GABAA receptors, the major sites for fast inhibitory neurotransmission in the CNS, are regulated by phosphorylation mechanisms, affecting both their functional properties and their cell surface mobility and trafficking. GABA release by the presynaptic terminal is negatively regulated by GABAB autoreceptors, and is cleared from the extracellular space by GABA transporters (GATs) located either on the presynaptic terminal or neighboring glial cells.

[Related pathways]
* Citrate cycle (TCA cycle); Alanine, aspartate and glutamate metabolism; Endocytosis; Synaptic vesicle cycle
